# Sphingolipid metabolism - Podospora pseudopauciseta
KEGG pathway ppsp00600
Organism: Podospora pseudopauciseta (Eukaryotes > Fungi > Ascomycetes > Sordariomycetes)
Derived from the reference map by orthology, which does not show that the pathway is active here.
Only part of this genome's gene assignments is listed here.
Class: Metabolism > Lipid metabolism

## Sphingosine biosynthesis (module M00099, complete in this genome)
Step 1: Palmitoyl-CoA => 3-Dehydrosphinganine. Palmitoyl-CoA + L-Serine <=> 3-Dehydrosphinganine + CoA + CO2 (R01281, EC 2.3.1.50). Catalysed by serine palmitoyltransferase: LCB1 (QC763_508370), LCB2 (QC763_706850).
Step 2: 3-Dehydrosphinganine => Sphinganine. Sphinganine + NADP+ <=> 3-Dehydrosphinganine + NADPH + H+ (R02978, EC 1.1.1.102). Catalysed by 3-dehydrosphinganine reductase: TSC10 (QC763_708000).
Step 3: Sphinganine => Dihydroceramide. Acyl-CoA + Sphinganine <=> CoA + Dihydroceramide (R06517, EC 2.3.1.297). Catalysed by very-long-chain ceramide synthase: lag1 (QC763_122190), LAG1_2 (QC763_705990).
Step 4: Dihydroceramide => N-Acylsphingosine. Dihydroceramide + 2 Ferrocytochrome b5 + Oxygen + 2 H+ <=> N-Acylsphingosine + 2 Ferricytochrome b5 + 2 H2O (R06519, EC 1.14.19.17). Catalysed by sphingolipid 4-desaturase/C4-monooxygenase: DES1 (QC763_213140).
Step 5: N-Acylsphingosine => Sphingosine. N-Acylsphingosine + H2O <=> Fatty acid + Sphingosine (R01494, EC 3.5.1.23). Catalysed by neutral ceramidase: QC763_201900.

## Sphingosine degradation (module M00100, complete in this genome)
Step 1: Sphingosine => Sphingosine 1-phosphate. Sphingosine + ATP <=> Sphingosine 1-phosphate + ADP (R01926, EC 2.7.1.91). Catalysed by sphingosine kinase: LCB4 (QC763_301800).
Step 2: Sphingosine 1-phosphate => Ethanolamine phosphate. Sphingosine 1-phosphate <=> Ethanolamine phosphate + Hexadecenal (R06516, EC 4.1.2.27). Catalysed by sphinganine-1-phosphate aldolase: DPL1 (QC763_307920).

## Further reactions
- N-Acylsphingosine => Glucosylceramide. UDP-glucose + N-Acylsphingosine <=> UDP + Glucosylceramide (R01497, EC 2.4.1.80). Catalysed by ceramide glucosyltransferase: HSX11_2 (QC763_207510).
- Dihydroceramide => Sphinganine. Dihydroceramide + H2O <=> Fatty acid + Sphinganine (R06518, EC 3.5.1.23). Catalysed by neutral ceramidase: QC763_201900.
- Sphinganine => Sphinganine 1-phosphate. ATP + Sphinganine <=> ADP + Sphinganine 1-phosphate (R02976, EC 2.7.1.91). Catalysed by sphingosine kinase: LCB4.
- Sphinganine 1-phosphate => Ethanolamine phosphate. Sphinganine 1-phosphate <=> Ethanolamine phosphate + Hexadecanal (R02464, EC 4.1.2.27). Catalysed by sphinganine-1-phosphate aldolase: DPL1.
- Sphinganine 1-phosphate => Sphinganine. Sphinganine 1-phosphate + H2O <=> Sphinganine + Orthophosphate (R06520, EC 3.1.3.4, 3.1.3.-). Catalysed by dihydrosphingosine 1-phosphate phosphatase: LCB3 (QC763_305820).
- Sphinganine => Phytosphingosine. Sphinganine + 2 Ferrocytochrome b5 + Oxygen + 2 H+ <=> Phytosphingosine + 2 Ferricytochrome b5 + H2O (R06525, EC 1.14.18.5). Catalysed by sphinganine C4-monooxygenase: SUR2 (QC763_710100).
- Phytosphingosine => Phytoceramide. C26-CoA + Phytosphingosine <=> CoA + Phytoceramide (R06527, EC 2.3.1.297). Catalysed by very-long-chain ceramide synthase: lag1, LAG1_2.
- Phytoceramide => Phytosphingosine. Phytoceramide + H2O <=> Fatty acid + Phytosphingosine (R06528, EC 3.5.1.23). Catalysed by neutral ceramidase: QC763_201900.
- Dihydroceramide => Phytoceramide. Dihydroceramide + 2 Ferrocytochrome b5 + Oxygen + 2 H+ <=> Phytoceramide + 2 Ferricytochrome b5 + H2O (R06526, EC 1.14.18.5). Catalysed by sphinganine C4-monooxygenase: SUR2.
- Sphingomyelin => N-Acylsphingosine. Sphingomyelin + H2O <=> N-Acylsphingosine + Choline phosphate (R02541, EC 3.1.4.12). Catalysed by sphingomyelin phosphodiesterase 2: ISC1 (QC763_102820).
- Digalactosylceramide => Galactosylceramide. Digalactosylceramide + H2O <=> Galactosylceramide + D-Galactose (R04019, EC 3.2.1.22). Catalysed by alpha-galactosidase: QC763_607390.
- Lactosylceramide => Glucosylceramide. Lactosylceramide + H2O <=> Glucosylceramide + D-Galactose (R03355, EC 3.2.1.23). Catalysed by beta-galactosidase: QC763_407810.
- Gangliotriaosylceramide-II3 sulfate => Lactosylceramide sulfate. Gangliotriaosylceramide-II3 sulfate + H2O <=> Lactosylceramide sulfate + N-Acetyl-D-galactosamine (R12963, EC 3.2.1.52). Catalysed by hexosaminidase: NAG1_1 (QC763_109530).
- Globoside => alpha-D-Galactosyl-(1->4)-beta-D-galactosyl-(1->4)-beta-D-glucosyl-(1<->1)-ceramide. alpha-D-Galactosyl-(1->4)-beta-D-galactosyl-(1->4)-beta-D-glucosyl-(1<->1)-ceramide + N-Acetyl-D-galactosamine <=> Globoside + H2O (R04184, EC 3.2.1.52). Catalysed by hexosaminidase: NAG1_1.
- alpha-D-Galactosyl-(1->4)-beta-D-galactosyl-(1->4)-beta-D-glucosyl-(1<->1)-ceramide => Lactosylceramide. alpha-D-Galactosyl-(1->4)-beta-D-galactosyl-(1->4)-beta-D-glucosyl-(1<->1)-ceramide + H2O <=> D-Galactose + Lactosylceramide (R03618, EC 3.2.1.22). Catalysed by alpha-galactosidase: QC763_607390.
- N-Acetyl-D-galactosaminyl-(N-acetylneuraminyl)-D-galactosyl-D-glucosylceramide => GM3. N-Acetyl-D-galactosaminyl-(N-acetylneuraminyl)-D-galactosyl-D-glucosylceramide + H2O <=> GM3 + N-Acetyl-D-galactosamine (R04586, EC 3.2.1.52). Catalysed by hexosaminidase: NAG1_1.
- GA2 => Lactosylceramide. GA2 + H2O <=> Lactosylceramide + N-Acetyl-D-galactosamine (R03492, EC 3.2.1.52). Catalysed by hexosaminidase: NAG1_1.

## Modules complete in this genome
- Sphingosine biosynthesis (M00099)
- Sphingosine degradation (M00100)
- Ceramide biosynthesis (M00094)
